Beta-alanine biosynthesis in Anopheles dirus

Class: Amino-acid biosynthesis. Proteins placed by automatic annotation (unreviewed entries).

Member: dihydropyrimidine dehydrogenase (NADP(+)) (EC 1.3.1.2). Genes: ADIR011539 (A0A182NV38)
  5,6-dihydrouracil + NADP(+) = uracil + NADPH + H(+) [RHEA:18093]
